Putrescine degradation in Carlito syrichta

Class: Amine and polyamine degradation. Proteins placed by automatic annotation (unreviewed entries).

Sub-pathway: N-acetylputrescine from putrescine
Step 1 of 1: diamine N-acetyltransferase (EC 2.3.1.57). Genes: SAT1 (A0A1U7U503)
  an alkane-alpha,omega-diamine + acetyl-CoA = an N-acetylalkane-alpha,omega-diamine + CoA + H(+) [RHEA:11116]
  spermidine + acetyl-CoA = N(1)-acetylspermidine + CoA + H(+) [RHEA:28150]
  spermine + acetyl-CoA = N(1)-acetylspermine + CoA + H(+) [RHEA:33099]
Step 1 of 1: diamine N-acetyltransferase (EC 2.3.1.57). Genes: SAT1 (A0A3Q0E8W4)
  an alkane-alpha,omega-diamine + acetyl-CoA = an N-acetylalkane-alpha,omega-diamine + CoA + H(+) [RHEA:11116]
  spermine + acetyl-CoA = N(1)-acetylspermine + CoA + H(+) [RHEA:33099]
  spermidine + acetyl-CoA = N(1)-acetylspermidine + CoA + H(+) [RHEA:28150]
